A KEGG organism pathway
Organism: Candidatus Phytoplasma rubi (Prokaryotes > Bacteria > Mycoplasmatota > Phytoplasma)
Genes are placed on KEGG's reference pathway by orthology. The organism may not use every step.

Reactions:
Thiamin monophosphate => Thiamine. Thiamin monophosphate + H2O <=> Thiamine + Orthophosphate (R02135, EC 3.1.3.100). Catalysed by ribosome biogenesis GTPase / thiamine phosphate phosphatase: RS022_03380.
Thiamin diphosphate => Thiamin monophosphate. Thiamin diphosphate + H2O <=> Thiamin monophosphate + Orthophosphate (R00615, EC 3.6.1.-). Catalysed by ribosome biogenesis GTPase / thiamine phosphate phosphatase: RS022_03380.
Thiamin diphosphate => Thiamin triphosphate. Thiamin diphosphate + ADP <=> Thiamin triphosphate + AMP (R11319, EC 2.7.4.3). Catalysed by adenylate kinase: RS022_08630.

The pathway described above: Thiamine metabolism - Candidatus Phytoplasma rubi
KEGG pathway prub00730
Class: Metabolism > Metabolism of cofactors and vitamins
